A KEGG organism pathway
Organism: Fusobacterium vincentii 3_1_36A2 (Prokaryotes > Bacteria > Fusobacteriota > Fusobacterium)
Genes are placed on KEGG's reference pathway by orthology. The organism may not use every step.

## Reactions
  (S)-3-Hydroxybutanoyl-CoA => Acetoacetyl-CoA. (S)-3-Hydroxybutanoyl-CoA + NADP+ <=> Acetoacetyl-CoA + NADPH + H+ (R01976, EC 1.1.1.157). Catalysed by 3-hydroxybutyryl-CoA dehydrogenase: HMPREF0946_00481.
  Acetoacetyl-CoA => Acetyl-CoA. 2 Acetyl-CoA <=> CoA + Acetoacetyl-CoA (R00238, EC 2.3.1.9). Catalysed by acetyl-CoA C-acetyltransferase: HMPREF0946_00048.
  Glutaconyl-1-CoA => Crotonoyl-CoA. Glutaconyl-1-CoA <=> Crotonoyl-CoA + CO2 (R03028, EC 7.2.4.5). Catalysed by glutaconyl-CoA decarboxylase subunit alpha: HMPREF0946_01480; carboxybiotin decarboxylase: HMPREF0946_01483; glutaconyl-CoA/methylmalonyl-CoA decarboxylase subunit gamma: HMPREF0946_01484; glutaconyl-CoA/methylmalonyl-CoA decarboxylase subunit delta: HMPREF0946_01485.

The pathway described above: Benzoate degradation - Fusobacterium vincentii 3_1_36A2
KEGG pathway fnc00362
Class: Metabolism > Xenobiotics biodegradation and metabolism
